Organism: Achromobacter spanius. Proteins placed by automatic annotation (unreviewed entries).

Member: diguanylate cyclase (EC 2.7.7.65). Genes: CLM73_07975 (A0A2S0I4V0)
  2 GTP = 3',3'-c-di-GMP + 2 diphosphate [RHEA:24898]

Pathway: 3',5'-cyclic di-GMP biosynthesis (purine metabolism) in Achromobacter spanius.
